# Clade-specific metabolism > Brassicaceae > glucosinolate biosynthesis > gamma-glutamyl peptidase

Organism: Cenchrus purpureus
Source: MapMan bin assignment (PLAZA 5.0)

Genes assigned to this bin (11):
GWHGAORA051401, GWHGAORA051406, GWHGAORA064182, GWHGAORA047676, GWHGAORA019198, GWHGAORA064181, GWHGAORA019240, GWHGAORA015575, GWHGAORA015565, GWHGAORA008082, GWHGAORA015577

Identifier: 30.1.1.7
Parent bin: Clade-specific metabolism > Brassicaceae > glucosinolate biosynthesis
